Organism: Albimonas donghaensis. Proteins placed by automatic annotation (unreviewed entries).

Sub-pathway: protein N(6)-(lipoyl)lysine from octanoyl-[acyl-carrier-protein]
Step 1 of 2: lipoyl(octanoyl) transferase (EC 2.3.1.181). Genes: lipB (SAMN05444336_11613, A0A1H3G1X8)
  octanoyl-[ACP] + L-lysyl-[protein] = N(6)-octanoyl-L-lysyl-[protein] + holo-[ACP] + H(+) [RHEA:17665]
Step 2 of 2: lipoyl synthase (EC 2.8.1.8). Genes: lipA (SAMN05444336_103235, A0A1H2YS22)
  [[Fe-S] cluster scaffold protein carrying a second [4Fe-4S](2+) cluster] + N(6)-octanoyl-L-lysyl-[protein] + 2 oxidized [2Fe-2S]-[ferredoxin] + 2 S-adenosyl-L-methionine + 4 H(+) = [[Fe-S] cluster scaffold protein] + N(6)-[(R)-dihydrolipoyl]-L-lysyl-[protein] + 4 Fe(3+) + 2 hydrogen sulfide + 2 5'-deoxyadenosine + 2 L-methionine + 2 reduced [2Fe-2S]-[ferredoxin] [RHEA:16585]

Pathway: protein lipoylation via endogenous pathway (protein modification) in Albimonas donghaensis.
